# Glycolysis / Gluconeogenesis - Talpa occidentalis (Iberian mole)
KEGG pathway tod00010
Organism: Talpa occidentalis (Iberian mole) (Eukaryotes > Animals > Mammals > Eulipotyphla)
Genes are placed on KEGG's reference pathway by orthology. The organism may not use every step.
Class: Metabolism > Carbohydrate metabolism

Glycolysis (Embden-Meyerhof pathway), glucose => pyruvate (module M00001, complete in this genome):
1. alpha-D-Glucose => alpha-D-Glucose 6-phosphate. ATP + alpha-D-Glucose <=> ADP + alpha-D-Glucose 6-phosphate (R01786, EC 2.7.1.1, 2.7.1.2). Catalysed by hexokinase: HKDC1 (119234296), HK1 (119234535), HK3 (119236182), HK2 (119259107); glucokinase: GCK (119253142). Alternatively: alpha-D-Glucose + ADP <=> alpha-D-Glucose 6-phosphate + AMP (R09085, EC 2.7.1.147). Catalysed by ADP-dependent glucokinase: ADPGK (119238824).
2. alpha-D-Glucose 6-phosphate <=> D-Fructose 6-phosphate (R13199, EC 5.3.1.9). Catalysed by glucose-6-phosphate isomerase: GPI (119249277), 119257451.
3. D-Fructose 6-phosphate => D-Fructose 1,6-bisphosphate. ATP + D-Fructose 6-phosphate <=> ADP + D-Fructose 1,6-bisphosphate (R00756, EC 2.7.1.11). Catalysed by 6-phosphofructokinase 1: PFKP (119244646), PFKM (119247590), PFKL (119257153).
4. D-Fructose 1,6-bisphosphate <=> Glycerone phosphate + D-Glyceraldehyde 3-phosphate (R01068, EC 4.1.2.13). Catalysed by fructose-bisphosphate aldolase, class I: ALDOC (119230658), ALDOB (119232031), ALDOA (119241769).
5. Glycerone phosphate <=> D-Glyceraldehyde 3-phosphate. D-Glyceraldehyde 3-phosphate <=> Glycerone phosphate (R01015, EC 5.3.1.1). Catalysed by triosephosphate isomerase (TIM): TPI1 (119247768).
6. D-Glyceraldehyde 3-phosphate <=> 3-Phospho-D-glyceroyl phosphate. D-Glyceraldehyde 3-phosphate + Orthophosphate + NAD+ <=> 3-Phospho-D-glyceroyl phosphate + NADH + H+ (R01061, EC 1.2.1.12). Catalysed by glyceraldehyde 3-phosphate dehydrogenase (phosphorylating): GAPDH (119247789), 119255408; glyceraldehyde-3-phosphate dehydrogenase (phosphorylating), spermatogenic: GAPDHS (119250197).
7. 3-Phospho-D-glyceroyl phosphate <=> 3-Phospho-D-glycerate. ATP + 3-Phospho-D-glycerate <=> ADP + 3-Phospho-D-glyceroyl phosphate (R01512, EC 2.7.2.3). Catalysed by phosphoglycerate kinase: PGK1 (119246054), PGK2 (119252553).
8. 3-Phospho-D-glycerate <=> 2-Phospho-D-glycerate. 2-Phospho-D-glycerate <=> 3-Phospho-D-glycerate (R01518, EC 5.4.2.11). Catalysed by 2,3-bisphosphoglycerate-dependent phosphoglycerate mutase: PGAM1 (119233881), PGAM2 (119241559); bisphosphoglycerate/phosphoglycerate mutase: BPGM (119247218).
9. 2-Phospho-D-glycerate <=> Phosphoenolpyruvate. 2-Phospho-D-glycerate <=> Phosphoenolpyruvate + H2O (R00658, EC 4.2.1.11). Catalysed by enolase 1/2/3: ENO3 (119232824), ENO1 (119235599), ENO2 (119247767); enolase 4: ENO4 (119233888).
10. Phosphoenolpyruvate => Pyruvate. ATP + Pyruvate <=> ADP + Phosphoenolpyruvate (R00200, EC 2.7.1.40). Catalysed by pyruvate kinase: PKM (119238812); pyruvate kinase isozymes R/L: PKLR (119235279).

Gluconeogenesis, oxaloacetate => fructose-6P (module M00003, complete in this genome):
1. Oxaloacetate => Phosphoenolpyruvate. GTP + Oxaloacetate <=> GDP + Phosphoenolpyruvate + CO2 (R00431, EC 4.1.1.32). Catalysed by phosphoenolpyruvate carboxykinase (GTP): PCK2 (119238940), PCK1 (119254664). Alternatively: ITP + Oxaloacetate <=> IDP + Phosphoenolpyruvate + CO2 (R00726, EC 4.1.1.32). Catalysed by phosphoenolpyruvate carboxykinase (GTP): PCK2, PCK1.
2. Phosphoenolpyruvate <=> 2-Phospho-D-glycerate. Reaction R00658 (ENO3, ENO1, ENO2, ENO4), as in step 9 of module M00001.
3. 2-Phospho-D-glycerate <=> 3-Phospho-D-glycerate. Reaction R01518 (PGAM1, PGAM2, BPGM), as in step 8 of module M00001.
4. 3-Phospho-D-glycerate <=> 3-Phospho-D-glyceroyl phosphate. Reaction R01512 (PGK1, PGK2), as in step 7 of module M00001.
5. 3-Phospho-D-glyceroyl phosphate <=> D-Glyceraldehyde 3-phosphate. Reaction R01061 (GAPDH, 119255408, GAPDHS), as in step 6 of module M00001.
6. D-Glyceraldehyde 3-phosphate <=> Glycerone phosphate. Reaction R01015 (TPI1), as in step 5 of module M00001.
7. Glycerone phosphate + D-Glyceraldehyde 3-phosphate <=> D-Fructose 1,6-bisphosphate. Reaction R01068 (ALDOC, ALDOB, ALDOA), as in step 4 of module M00001.
8. D-Fructose 1,6-bisphosphate => D-Fructose 6-phosphate. D-Fructose 1,6-bisphosphate + H2O <=> D-Fructose 6-phosphate + Orthophosphate (R00762, EC 3.1.3.11). Catalysed by fructose-1,6-bisphosphatase I: FBP1 (119230686), FBP2 (119231981).

Pyruvate oxidation, pyruvate => acetyl-CoA (module M00307, complete in this genome):
1. Pyruvate + Thiamin diphosphate => 2-(alpha-Hydroxyethyl)thiamine diphosphate. Pyruvate + Thiamin diphosphate <=> 2-(alpha-Hydroxyethyl)thiamine diphosphate + CO2 (R00014, EC 1.2.4.1). Catalysed by pyruvate dehydrogenase E1 component subunit alpha: PDHA1 (119246292), 119260801, 119260804; pyruvate dehydrogenase E1 component subunit beta: PDHB (119230533).
2. 2-(alpha-Hydroxyethyl)thiamine diphosphate + Enzyme N6-(lipoyl)lysine <=> [Dihydrolipoyllysine-residue acetyltransferase] S-acetyldihydrolipoyllysine + Thiamin diphosphate (R03270, EC 1.2.4.1). Catalysed by pyruvate dehydrogenase E1 component subunit alpha: PDHA1, 119260801, 119260804; pyruvate dehydrogenase E1 component subunit beta: PDHB.
3. [Dihydrolipoyllysine-residue acetyltransferase] S-acetyldihydrolipoyllysine <=> Acetyl-CoA + Enzyme N6-(dihydrolipoyl)lysine. Acetyl-CoA + Enzyme N6-(dihydrolipoyl)lysine <=> CoA + [Dihydrolipoyllysine-residue acetyltransferase] S-acetyldihydrolipoyllysine (R02569, EC 2.3.1.12). Catalysed by pyruvate dehydrogenase E2 component (dihydrolipoyllysine-residue acetyltransferase): DLAT (119240669), 119253258.
  Alternative to steps 1-3: Pyruvate => Acetyl-CoA. Pyruvate + CoA + NAD+ <=> Acetyl-CoA + CO2 + NADH + H+ (R00209, EC 1.2.1.104). Catalysed by pyruvate dehydrogenase E1 component subunit alpha: PDHA1, 119260801, 119260804; pyruvate dehydrogenase E1 component subunit beta: PDHB; dihydrolipoyl dehydrogenase: DLD (119245545); pyruvate dehydrogenase E2 component (dihydrolipoyllysine-residue acetyltransferase): DLAT, 119253258.
4. Enzyme N6-(dihydrolipoyl)lysine <=> Enzyme N6-(lipoyl)lysine. Enzyme N6-(dihydrolipoyl)lysine + NAD+ <=> Enzyme N6-(lipoyl)lysine + NADH + H+ (R07618, EC 1.8.1.4). Catalysed by dihydrolipoyl dehydrogenase: DLD.

Further reactions:
  alpha-D-Glucose <=> beta-D-Glucose (R01602, EC 5.1.3.3). Catalysed by aldose 1-epimerase: GALM (119259385).
  beta-D-Glucose => beta-D-Glucose 6-phosphate. ATP + beta-D-Glucose <=> ADP + beta-D-Glucose 6-phosphate (R01600, EC 2.7.1.1, 2.7.1.2). Catalysed by hexokinase: HKDC1, HK1, HK3, HK2; glucokinase: GCK.
  beta-D-Glucose <=> beta-D-Glucose 6-phosphate. beta-D-Glucose + ADP <=> beta-D-Glucose 6-phosphate + AMP (R09086, EC 2.7.1.147). Catalysed by ADP-dependent glucokinase: ADPGK.
  alpha-D-Glucose 6-phosphate => alpha-D-Glucose. alpha-D-Glucose 6-phosphate + H2O <=> alpha-D-Glucose + Orthophosphate (R01788, EC 3.1.3.9). Catalysed by glucose-6-phosphatase: G6PC1 (119230428), G6PC3 (119230539), G6PC2 (119254775).
  alpha-D-Glucose 6-phosphate <=> beta-D-Glucose 6-phosphate (R02739, EC 5.3.1.9). Catalysed by glucose-6-phosphate isomerase: GPI, 119257451.
  alpha-D-Glucose 6-phosphate <=> beta-D-Fructose 6-phosphate (R02740, EC 5.3.1.9). Catalysed by glucose-6-phosphate isomerase: GPI, 119257451.
  3-Phospho-D-glyceroyl phosphate <=> 2,3-Bisphospho-D-glycerate (R01662, EC 5.4.2.4). Catalysed by bisphosphoglycerate/phosphoglycerate mutase: BPGM.
  2,3-Bisphospho-D-glycerate <=> 3-Phospho-D-glycerate. 2,3-Bisphospho-D-glycerate + Protein histidine <=> 3-Phospho-D-glycerate + Protein N(tau)-phospho-L-histidine (R01516, EC 5.4.2.11). Catalysed by bisphosphoglycerate/phosphoglycerate mutase: BPGM.
  2,3-Bisphospho-D-glycerate => 2-Phospho-D-glycerate. 2,3-Bisphospho-D-glycerate + H2O <=> 2-Phospho-D-glycerate + Orthophosphate (R09532, EC 3.1.3.80). Catalysed by multiple inositol-polyphosphate phosphatase / 2,3-bisphosphoglycerate 3-phosphatase: MINPP1 (119233710).
  Acetate => Acetyl-CoA. ATP + Acetate + CoA <=> AMP + Diphosphate + Acetyl-CoA (R00235, EC 6.2.1.1). Catalysed by acetyl-CoA synthetase: ACSS1 (119231875), ACSS2 (119233823).
  Acetaldehyde <=> Acetate. Acetaldehyde + NAD+ + H2O <=> Acetate + NADH + H+ (R00710, EC 1.2.1.3). Catalysed by aldehyde dehydrogenase (NAD+): ALDH1B1 (119230646), ALDH3A2 (119230860), ALDH2 (119244973), ALDH16A1 (119249578); aldehyde dehydrogenase family 9 member A1: ALDH9A1 (119241361); aldehyde dehydrogenase family 7 member A1: ALDH7A1 (119243529).
  Acetaldehyde <=> Acetate. Acetaldehyde + NADP+ + H2O <=> Acetate + NADPH + H+ (R00711, EC 1.2.1.5). Catalysed by aldehyde dehydrogenase (NAD(P)+): ALDH3B1 (119249894), 119249903.
  (S)-Lactate <=> Pyruvate. (S)-Lactate + NAD+ <=> Pyruvate + NADH + H+ (R00703, EC 1.1.1.27). Catalysed by L-lactate dehydrogenase: LDHB (119247645), 119250663, 119253157, 119254951, LDHA (119255516), 119255518.
  Ethanol <=> Acetaldehyde. Ethanol + NADP+ <=> Acetaldehyde + NADPH + H+ (R00746, EC 1.1.1.2). Catalysed by alcohol dehydrogenase (NADP+): AKR1A1 (119235991).
  Ethanol <=> Acetaldehyde. Ethanol + NAD+ <=> Acetaldehyde + NADH + H+ (R00754, EC 1.1.1.1). Catalysed by S-(hydroxymethyl)glutathione dehydrogenase / alcohol dehydrogenase: ADH5 (119243702); alcohol dehydrogenase 1/7: 119242952, ADH7 (119243696), 119243705.
  D-Glucose 1-phosphate <=> alpha-D-Glucose 6-phosphate (R00959, EC 5.4.2.2). Catalysed by phosphoglucomutase: PGM1 (119235324); phosphoglucomutase / phosphopentomutase: PGM2 (119260621).

Modules complete in this genome:
  Glycolysis, core module involving three-carbon compounds (M00002)
  Gluconeogenesis, oxaloacetate => fructose-6P (M00003)
  Glycolysis (Embden-Meyerhof pathway), glucose => pyruvate (M00001)
  Pyruvate oxidation, pyruvate => acetyl-CoA (M00307)
